A KEGG organism pathway
Organism: Neisseria dumasiana (Prokaryotes > Bacteria > Betaproteobacteria > Neisseria)
Projected from a reference pathway through KEGG orthologs, so not all of it need apply to this organism.

[Genes]
- LVJ88_08605: amino acid ABC transporter substrate-binding protein [K02424]
- rpoD (LVJ88_09695): RNA polymerase sigma factor RpoD [K03086]
- rpoN (LVJ88_01455): RNA polymerase factor sigma-54 [K03092]

This pathway is Flagellar assembly - Neisseria dumasiana.
KEGG pathway ndu02040
Class: Cellular Processes > Cell motility
